Organism: Desulfofundulus salinus. Proteins placed by automatic annotation (unreviewed entries).

Member: magnesium chelatase (EC 6.6.1.1). Genes: bchI (D7024_06120, A0A494X043)
  protoporphyrin IX + Mg(2+) + ATP + H2O = Mg-protoporphyrin IX + ADP + phosphate + 3 H(+) [RHEA:13961]

Pathway: bacteriochlorophyll biosynthesis (porphyrin-containing compound metabolism) in Desulfofundulus salinus.
